One subsystem of Gut microbiome atlas model msp_1329, a genome-scale metabolic model of Veillonella tobetsuensis (metagenomic species pangenome msp_1329): 16 reactions.
The model file names no subsystems; reactions are grouped by the subsystem or pathway that their identifiers have in BiGG, VMH, KEGG or MetaCyc, so a group may be only a fragment of its pathway.

1. Hexosaminidase, EC 3.2.1.52
   H2O + Chitobiose => 2 N-Acetyl-D-glucosamine  (cytosol)

2. CTP:N-acylneuraminate cytidylyltransferase, EC 2.7.7.43
   CTP + Neu5Ac => PPi + CMP-N-acetylneuraminate  (cytosol)

3. D-Glucosamine 1-phosphate 1,6-phosphomutase, EC 5.4.2.10, 5.4.2.2
   D-Glucosamine1-phosphate <=> D-Glucosamine phosphate  (cytosol)

4. D-Glucosamine-6-phosphate ketol-isomerase(deaminating), EC 3.5.99.6
   H2O + D-Glucosamine phosphate <=> NH3 + D-fructose-6-phosphate  (cytosol)

5. CTP:N-acylneuraminate cytidylyltransferase, EC 2.7.7.43
   CTP + NeuNGc => PPi + CMP-NeuNGc  (cytosol)

6. Acetyl-CoA:D-glucosamine-1-phosphate N-acetyltransferase, EC 2.3.1.157, 2.3.1.4
   Acetyl-CoA + D-Glucosamine1-phosphate => CoA + H+ + N-Acetyl-D-glucosamine1-phosphate  (cytosol)

7. UTP:N-acetyl-alpha-D-glucosamine-1-phosphate uridylyltransferase, EC 2.7.7.23
   UTP + N-Acetyl-D-glucosamine1-phosphate <=> PPi + UDP-N-acetylglucosamine  (cytosol)

8. UDP-N-acetyl-D-glucosamine 2-epimerase, EC 5.1.3.14
   H2O + UDP-N-acetylglucosamine => UDP + N-Acetyl-D-mannosamine  (cytosol)

9. ATP:N-acyl-D-mannosamine 6-phosphotransferase, EC 2.7.1.60
   ATP + N-Acetyl-D-mannosamine => ADP + N-Acetylmannosamine 6-phosphate  (cytosol)

10. UDP-N-acetyl-D-glucosamine 2-epimerase, EC 5.1.3.14
   UDP-N-acetylglucosamine <=> UDP-N-acetyl-D-mannosamine  (cytosol)

11. rxn01953, EC 3.1.4.-, 5.1.3.14
   H2O + UDP-N-acetyl-D-mannosamine => UDP + N-Acetyl-D-mannosamine  (cytosol)

12. Phosphoenolpyruvate:UDP-N-acetyl-D-glucosamine, EC 2.5.1.7
   UDP-N-acetylglucosamine + Phosphoenolpyruvate <=> Phosphate + H+ + UDP-N-acetylglucosamine enolpyruvate  (cytosol)

13. UDP-N-acetylmuramate:NADP+ oxidoreductase, EC 1.1.1.158
   NADH + H+ + UDP-N-acetylglucosamine enolpyruvate => NAD + UDP-MurNAc  (cytosol)

14. UDP-N-acetylmuramate:NADP+ oxidoreductase, EC 1.1.1.158
   NADPH + H+ + UDP-N-acetylglucosamine enolpyruvate => NADP + UDP-MurNAc  (cytosol)

15. rxn07474, EC 2.6.1.-
   2-Oxoglutarate + UDP-L-Ara4N => L-Glutamate + UDP-L-Ara4O  (cytosol)

16. N-acetylmuramate 6-phosphate hydrolase, EC 4.2.1.126
   H2O + MurNAc 6-phosphate => D-Lactate + N-Acetyl-D-glucosamine 6-phosphate  (cytosol)

Subsystem: Amino sugar and nucleotide sugar metabolism